Photosynthesis > calvin cycle > ribose 5-phosphate isomerase
Lonicera japonica, MapMan bin assignment (PLAZA 5.0)

Identifier: 1.2.9
Parent bin: Photosynthesis > calvin cycle

Genes assigned to this bin (1):
- Lj7A580T62
